Menaquinone biosynthesis in Granulicatella elegans ATCC 700633

Class: Quinol/quinone metabolism. Proteins placed by automatic annotation (unreviewed entries).

Other members. Genes: HMPREF0446_01694 (D0BP09)
